# Aminoacyl-tRNA biosynthesis - Nocardiopsis changdeensis
KEGG pathway ncg00970
Organism: Nocardiopsis changdeensis (Prokaryotes > Bacteria > Actinomycetota > Nocardiopsis)
Genes are placed on KEGG's reference pathway by orthology. The organism may not use every step.
Only part of this genome's gene assignments is listed here.
Class: Genetic Information Processing > Translation

## Reactions
- L-Tyrosine => L-Tyrosyl-tRNA(Tyr). ATP + L-Tyrosine + tRNA(Tyr) <=> AMP + Diphosphate + L-Tyrosyl-tRNA(Tyr) (R02918, EC 6.1.1.1). Catalysed by tyrosyl-tRNA synthetase: KGD84_09945.
- L-Alanine => L-Alanyl-tRNA. ATP + L-Alanine + tRNA(Ala) <=> AMP + Diphosphate + L-Alanyl-tRNA (R03038, EC 6.1.1.7). Catalysed by alanyl-tRNA synthetase: alaS (KGD84_09775).
- L-Arginine => L-Arginyl-tRNA(Arg). ATP + L-Arginine + tRNA(Arg) <=> AMP + Diphosphate + L-Arginyl-tRNA(Arg) (R03646, EC 6.1.1.19). Catalysed by arginyl-tRNA synthetase: argS (KGD84_03910).
- L-Asparaginyl-tRNA(Asn) => L-Aspartyl-tRNA(Asn). L-Asparaginyl-tRNA(Asn) + L-Glutamate + Orthophosphate + ADP <=> L-Aspartyl-tRNA(Asn) + L-Glutamine + ATP + H2O (R04212, EC 6.3.5.6). Catalysed by aspartyl-tRNA(Asn)/glutamyl-tRNA(Gln) amidotransferase subunit A: gatA (KGD84_26765), KGD84_31045; aspartyl-tRNA(Asn)/glutamyl-tRNA(Gln) amidotransferase subunit B: gatB (KGD84_26740); aspartyl-tRNA(Asn)/glutamyl-tRNA(Gln) amidotransferase subunit C: gatC (KGD84_26770).
- L-Cysteine => L-Cysteinyl-tRNA(Cys). ATP + L-Cysteine + tRNA(Cys) <=> AMP + Diphosphate + L-Cysteinyl-tRNA(Cys) (R03650, EC 6.1.1.16). Catalysed by cysteinyl-tRNA synthetase: cysS (KGD84_03085).
- Glutaminyl-tRNA => L-Glutamyl-tRNA(Gln). Glutaminyl-tRNA + L-Glutamate + Orthophosphate + ADP <=> L-Glutamyl-tRNA(Gln) + L-Glutamine + ATP + H2O (R03905, EC 6.3.5.7). Catalysed by aspartyl-tRNA(Asn)/glutamyl-tRNA(Gln) amidotransferase subunit A: gatA, KGD84_31045; aspartyl-tRNA(Asn)/glutamyl-tRNA(Gln) amidotransferase subunit B: gatB; aspartyl-tRNA(Asn)/glutamyl-tRNA(Gln) amidotransferase subunit C: gatC.
- Glycine => Glycyl-tRNA(Gly). ATP + Glycine + tRNA(Gly) <=> AMP + Diphosphate + Glycyl-tRNA(Gly) (R03654, EC 6.1.1.14). Catalysed by glycyl-tRNA synthetase: KGD84_23655.
- L-Histidine => L-Histidyl-tRNA(His). ATP + L-Histidine + tRNA(His) <=> AMP + Diphosphate + L-Histidyl-tRNA(His) (R03655, EC 6.1.1.21). Catalysed by histidyl-tRNA synthetase: KGD84_06675, hisS (KGD84_29955).
- L-Isoleucine => L-Isoleucyl-tRNA(Ile). ATP + L-Isoleucine + tRNA(Ile) <=> AMP + Diphosphate + L-Isoleucyl-tRNA(Ile) (R03656, EC 6.1.1.5). Catalysed by isoleucyl-tRNA synthetase: KGD84_22940.
- L-Leucine => L-Leucyl-tRNA. ATP + L-Leucine + tRNA(Leu) <=> AMP + Diphosphate + L-Leucyl-tRNA (R03657, EC 6.1.1.4). Catalysed by leucyl-tRNA synthetase: leuS (KGD84_08320).
- L-Lysine => L-Lysyl-tRNA. ATP + L-Lysine + tRNA(Lys) <=> AMP + Diphosphate + L-Lysyl-tRNA (R03658, EC 6.1.1.6). Catalysed by lysyl-tRNA synthetase, class II: lysX (KGD84_28700).
- L-Methionine => L-Methionyl-tRNA. ATP + L-Methionine + tRNA(Met) <=> AMP + Diphosphate + L-Methionyl-tRNA (R03659, EC 6.1.1.10). Catalysed by methionyl-tRNA synthetase: KGD84_04280.
- L-Methionyl-tRNA + 10-Formyltetrahydrofolate <=> Tetrahydrofolate + N-Formylmethionyl-tRNA (R03940, EC 2.1.2.9). Catalysed by methionyl-tRNA formyltransferase: fmt (KGD84_23180).
- L-Phenylalanine => L-Phenylalanyl-tRNA(Phe). ATP + L-Phenylalanine + tRNA(Phe) <=> AMP + Diphosphate + L-Phenylalanyl-tRNA(Phe) (R03660, EC 6.1.1.20). Catalysed by phenylalanyl-tRNA synthetase alpha chain: pheS (KGD84_09825); phenylalanyl-tRNA synthetase beta chain: KGD84_09830.
- L-Proline => L-Prolyl-tRNA(Pro). ATP + L-Proline + tRNA(Pro) <=> AMP + Diphosphate + L-Prolyl-tRNA(Pro) (R03661, EC 6.1.1.15). Catalysed by prolyl-tRNA synthetase: KGD84_06725.
- L-Serine => L-Seryl-tRNA(Ser). ATP + L-Serine + tRNA(Ser) <=> AMP + Diphosphate + L-Seryl-tRNA(Ser) (R03662, EC 6.1.1.11). Catalysed by seryl-tRNA synthetase: serS (KGD84_00175).
- L-Threonine => L-Threonyl-tRNA(Thr). ATP + L-Threonine + tRNA(Thr) <=> AMP + Diphosphate + L-Threonyl-tRNA(Thr) (R03663, EC 6.1.1.3). Catalysed by threonyl-tRNA synthetase: KGD84_08855, thrS (KGD84_16185).
- L-Tryptophan => L-Tryptophanyl-tRNA(Trp). ATP + L-Tryptophan + tRNA(Trp) <=> AMP + Diphosphate + L-Tryptophanyl-tRNA(Trp) (R03664, EC 6.1.1.2). Catalysed by tryptophanyl-tRNA synthetase: KGD84_25575.
- L-Valine => L-Valyl-tRNA(Val). ATP + L-Valine + tRNA(Val) <=> AMP + Diphosphate + L-Valyl-tRNA(Val) (R03665, EC 6.1.1.9). Catalysed by valyl-tRNA synthetase: valS (KGD84_10960).
- L-Aspartate => L-Aspartyl-tRNA(Asp). tRNA(Asp) + L-Aspartate + ATP <=> L-Aspartyl-tRNA(Asp) + Diphosphate + AMP (R05577, EC 6.1.1.12). Catalysed by aspartyl-tRNA synthetase: aspS (KGD84_09745), aspS (KGD84_19515).
- L-Glutamate => L-Glutamyl-tRNA(Glu). tRNA(Glu) + L-Glutamate + ATP <=> L-Glutamyl-tRNA(Glu) + Diphosphate + AMP (R05578, EC 6.1.1.17). Catalysed by glutamyl-tRNA synthetase: KGD84_26635.
- L-Serine => L-Seryl-tRNA(Sec). ATP + L-Serine + tRNA(Sec) <=> AMP + Diphosphate + L-Seryl-tRNA(Sec) (R08218, EC 6.1.1.11). Catalysed by seryl-tRNA synthetase: serS.

## Other genes on the map
- KGD84_08650: tRNA-Cys [K14222]
- KGD84_28235: tRNA-Trp [K14235]
- KGD84_28335: tRNA-Tyr [K14236]
